EMBL GEMs Arenibacter certesii DSM 19833, a genome-scale metabolic model of Arenibacter certesii DSM 19833: subsystems with one or two reactions
The model file names no subsystems; reactions are grouped by the subsystem or pathway that their identifiers have in BiGG, VMH, KEGG or MetaCyc, so a group may be only a fragment of its pathway.

Ubiquinone and other terpenoid-quinone biosynthesis
1. 2 succinyl 6 hydroxy 2 4 cyclohexadiene 1 carboxylate synthase, EC 2.2.1.9, 2.5.1.64, 4.1.1.71
   2-Oxoglutarate + H+ + Isochorismate => 2-Succinyl-6-hydroxy-2,4-cyclohexadiene-1-carboxylate + CO2 + Pyruvate  (cytosol)
   Genes: WP_026812588.1

Urea cycle and metabolism of amino groups
1. 4-Aminobutyraldehyde:NAD+ oxidoreductase, EC 1.2.1.3
   4-Aminobutanal + H2O + NADP+ => 4-Aminobutanoate + 2 H+ + NADPH  (cytosol)
   Genes: WP_026812984.1

Fatty Acid Degradation
1. Acyl-CoA dehydrogenase (butanoyl-CoA), EC 1.3.99.2
   Crotonoyl-CoA + H+ + NADH => Butanoyl-CoA + NAD+  (cytosol)
   Genes: WP_026811877.1 or WP_026813493.1 or WP_026814848.1 or WP_026815080.1
2. Acyl-CoA dehydrogenase (hexanoyl-CoA), EC 1.3.1.44
   H+ + Trans-Hex-2-enoyl-CoA + NADH => Hexanoyl-CoA (n-C6:0CoA) + NAD+  (cytosol)
   Genes: WP_026811877.1 or WP_026814848.1

Nucleotides
1. Adenylate kinase (d form)
   DAMP + DATP <=> 2 DADP  (cytosol)
   Genes: WP_084418683.1
2. Sulfate adenylyltransferase, EC 2.7.7.4
   ATP + H+ + Sulfate => Adenosine 5'-phosphosulfate + Diphosphate  (cytosol)
   Genes: WP_026813998.1 or (WP_026813772.1 and WP_026813773.1)

IMP Biosynthesis
1. Phosphoribosylaminoimidazole carboxylase, EC 4.1.1.21
   5-amino-1-(5-phospho-D-ribosyl)imidazole + CO2 <=> 5-amino-1-(5-phospho-D-ribosyl)imidazole-4-carboxylate + H+  (cytosol)
   Genes: WP_026812297.1 and WP_026812298.1

Stickland Reaction
1. D-alanine transaminase, EC 2.6.1.21
   2-Oxoglutarate + D-Alanine <=> D-Glutamate + Pyruvate  (cytosol)
   Genes: WP_026815014.1

Glycerolipid metabolism
1. Alcohol dehydrogenase  glycerol  NADP, EC 1.1.1.72
   D-Glyceraldehyde + H+ + NADPH => Glycerol + NADP+  (cytosol)
   Genes: WP_026813368.1 or WP_026814705.1
2. D-Glyceraldehyde dehydrogenase, EC 1.2.1.3
   D-Glyceraldehyde + H2O + NAD+ => (R)-Glycerate + 2 H+ + NADH  (cytosol)
   Genes: WP_026812984.1

Redox Metabolism
1. Aldehyde dehydrogenase  formaldehyde  NAD, EC 1.2.1.46
   Formaldehyde + H2O + NAD+ => Formate + 2 H+ + NADH  (cytosol)
   Genes: WP_026813382.1 or WP_026815017.1

Starch metabolism
1. Amylose hydrolysis by alpha-1,4-amylase
   199 H2O + Amylose (n=300 repeat units, alpha-1,4-glc) => 100 D-Glucose + 100 Maltose  (extracellular space)
   Genes: WP_034234898.1

Respiratory chain
1. BC10 new
   2 H+ [cytosol] + 2 Ferricytochrome c-553 [cytosol] + Menaquinol 6 [cytosol] => 4 H+ [extracellular space] + Menaquinone 6 [cytosol] + 2 Ferrocytochrome c-553 [cytosol]
2. LDH D1
   D-Lactate + Menaquinone 6 => Pyruvate + Menaquinol 6  (cytosol)
   Genes: WP_026813036.1

Glycine, serine and threonine metabolism
1. Betaine-aldehyde dehydrogenase, EC 1.2.1.8
   Betaine aldehyde + H2O + NAD+ => Glycine betaine + 2 H+ + NADH  (cytosol)
   Genes: WP_034235895.1
2. Glycine-cleavage complex, EC 1.4.4.2
   Glycine + H+ + Lipoylprotein => CO2 + S Aminomethyldihydrolipoylprotein  (cytosol)

Alternate Carbon and Nitrogen source, Amines and Polyamines Metabolism
1. Betaine-aldehyde dehydrogenase, EC 1.2.1.8
   Betaine aldehyde + H2O + NADP+ => Glycine betaine + 2 H+ + NADPH  (cytosol)
   Genes: WP_034235895.1
2. CHOLINE-SULFATASE-RXN, EC 3.1.6.6
   H2O + Choline sulfate => Choline + H+ + Sulfate  (cytosol)
   Genes: WP_026815108.1

Aromatic Compound degradation
1. Benzaldehyde dehydrogenase, EC 1.2.1.29
   H2O + NAD+ + Benzaldehyde => 2 H+ + NADH + Benzoate  (cytosol)
   Genes: WP_034235895.1
2. VNDH 2, EC 1.2.1.64
   H2O + NAD+ + 4-Hydroxybenzaldehyde => 4-Hydroxybenzoate + 2 H+ + NADH  (cytosol)
   Genes: WP_034235895.1

ROS Detoxification
1. CCP, EC 1.11.1.5
   2 H+ + Hydrogen peroxide + 2 Ferrocytochrome c-553 => 2 H2O + 2 Ferricytochrome c-553  (cytosol)
   Genes: WP_084418688.1

Cellulose Metabolism
1. Cellobiose phosphorylase, EC 2.4.1.20
   Phosphate + Cellobiose <=> D-Glucose 1-phosphate + D-Glucose  (cytosol)

Transport, ABC system
1. Choline sulfate ABC transporter
   ATP [cytosol] + H2O [cytosol] + Choline sulfate [periplasm] => ADP [cytosol] + H+ [cytosol] + Phosphate [cytosol] + Choline sulfate [cytosol]

Membrane bioenergetics
1. Menaquinol oxidase  71 protons
   2 H+ [cytosol] + 0.5 O2 [cytosol] + Menaquinol 7 [cytosol] => H2O [cytosol] + 2 H+ [extracellular space] + Menaquinone 7 [cytosol]
2. NADH dehydrogenase  Menaquinone 7  no proton
   H+ + NADH + Menaquinone 7 => NAD+ + Menaquinol 7  (cytosol)
   Genes: WP_026812889.1

Purine metabolism
1. Deoxyadenosine kinase, EC 2.7.1.76
   ATP + Deoxyadenosine => ADP + DAMP + H+  (cytosol)
   Genes: WP_026813763.1
2. Deoxyguanosine kinase, EC 2.7.1.113, 2.7.1.145, 2.7.1.74
   ATP + Deoxyguanosine => ADP + DGMP + H+  (cytosol)
   Genes: WP_026813722.1

Folate biosynthesis
1. Dihydroneopterin aldolase
   Dihydroneopterin => Glycolaldehyde + 2 Amino 4 hydroxy 6 hydroxymethyl 7 8 dihydropteridine  (cytosol)
   Genes: WP_026813654.1
2. Dihydropteroate synthase
   4-Aminobenzoate + 2 Amino 4 hydroxy 6 hydroxymethyl 7 8 dihydropteridine => Dihydropteroate + H2O  (cytosol)
   Genes: WP_026812009.1

Polyprenyl Metabolism
1. Decaprenyl synthase, EC 2.5.1.91
   Farnesyl diphosphate + 7 Isopentenyl diphosphate => 7 Diphosphate + All trans Decaprenyl diphosphate  (cytosol)
   Genes: WP_026813740.1
2. Undecaprenyl-diphosphate synthase
   Isopentenyl diphosphate + All trans Decaprenyl diphosphate => Diphosphate + Undecaprenyl diphosphate  (cytosol)
   Genes: WP_026813740.1

Pyrimidine catabolism
1. Dihydrouracil dehydrogenase (NADP), EC 1.3.1.2
   5,6-dihydrouracil + NADP+ <=> H+ + NADPH + Uracil  (cytosol)
   Genes: WP_026814106.1

Fatty acid activation
1. Fatty acid  CoA ligase  hexadecanoate, EC 6.2.1.3
   ATP + CoA + Hexadecanoate (n-C16:0) => AMP + Palmitoyl-CoA (n-C16:0CoA) + Diphosphate  (cytosol)
   Genes: WP_026815075.1
2. Fatty acid  CoA ligase  octadecenoate
   ATP + CoA + Octadecenoate (n-C18:1) => AMP + Octadecenoyl-CoA (n-C18:1CoA) + Diphosphate  (cytosol)

Methane metabolism
1. Formate dehydrogenase, EC 1.2.1.2
   Formate + NAD+ => CO2 + NADH  (cytosol)
   Genes: WP_026815315.1 and WP_026815316.1

Energy Metabolism
1. Quinon:iron(III) oxidoreductase
   2 Fe3+ [extracellular space] + Ubiquinol [cytosol] => 2 Fe2+ [extracellular space] + 2 H+ [extracellular space] + Ubiquinone [cytosol]

Glycolysis
1. GADktpp, EC 1.1.99.3
   FAD [cytosol] + D-Gluconate [periplasm] <=> FADH2 [cytosol] + 2-Dehydro-D-gluconate [periplasm]
   Genes: WP_026812781.1 and WP_034235332.1

One carbon pool by folate
1. Glycine cleavage complex, EC 2.1.2.10
   5,6,7,8-Tetrahydrofolate + S Aminomethyldihydrolipoylprotein => 5,10-Methylenetetrahydrofolate + Ammonium + Dihydrolipolprotein  (cytosol)
   Genes: WP_026812939.1 or (WP_026812494.1 and WP_026812939.1)

Membrane Metabolism
1. GGLUCT2
   5 L Glutamyl L alanine => L-Alanine + 5-Oxoproline  (cytosol)

Glyoxylate Metabolism
1. Glyoxalate carboligase, EC 4.1.1.47
   2 Glyoxylate + H+ => 2-Hydroxy-3-oxopropanoate + CO2  (cytosol)
2. Glycerate kinase, EC 2.7.1.31
   ATP + (R)-Glycerate => 3-Phospho-D-glycerate + ADP + H+  (cytosol)
   Genes: WP_026813729.1

Glyoxylate and dicarboxylate metabolism
1. Glycine oxidase, EC 1.4.3.19, 1.4.3.3
   Glycine + H2O + O2 => Glyoxylate + Hydrogen peroxide + Ammonium  (cytosol)
   Genes: WP_026814459.1
2. Glyoxylate oxidase
   Glyoxylate + H2O + NAD+ => 2 H+ + NADH + Oxalate  (cytosol)
   Genes: WP_026812984.1

Glycogen Metabolism
1. Glycogen hydrolysis by samylases
   1124 H2O + Glycogen (n=1500 repeat units) (glc alpha 1,4/6 glc) => 750 D-Glucose + 375 Maltose  (extracellular space)
   Genes: WP_034234898.1

Butanoate metabolism
1. HCO3 equilibration reaction, EC 4.2.1.1
   CO2 + H2O <=> H+ + Bicarbonate  (cytosol)
   Genes: WP_026811904.1 (can also be spontaneous)

Terpenoid backbone biosynthesis
1. Hydroxymethylglutaryl-CoA lyase, EC 4.1.3.4
   Hydroxymethylglutaryl CoA => Acetoacetate + Acetyl-CoA  (cytosol)
   Genes: WP_026812102.1

Fatty acid elongation
1. B-ketoacyl synthetase (palmitate, n-C16:0), EC 2.3.1.85
   Acetyl-CoA + 20 H+ + 7 Malonyl-CoA + 14 NADPH => 7 CO2 + 8 CoA + 6 H2O + Hexadecanoate (n-C16:0) + 14 NADP+  (cytosol)
   Genes: WP_026811889.1 and WP_026812304.1

Laminarine Metabolism
1. Laminarinase (extracellular)
   14 H2O + Laminarin (n=30 repeat units, beta -1,3 glc) => 15 Laminaribiose  (extracellular space)
   Genes: WP_026814102.1

1 2 Propanediol Catabolism
1. Methylmalonate-semialdehyde dehydrogenase (propanol), EC 1.2.1.87
   CoA + NAD+ + Propanal <=> H+ + NADH + Propanoyl-CoA  (cytosol)
   Genes: WP_026812442.1

Inositol Metabolism
1. Methylmalonate-semialdehyde dehydrogenase (malonic semialdehyde), EC 1.2.1.27
   CoA + Malonate semialdehyde + NAD+ => Acetyl-CoA + CO2 + NADH  (cytosol)
   Genes: WP_026812442.1

Propanoate metabolism
1. (S)-Methylmalonate semialdehyde:NAD+ oxidoreductase (CoA-propanoylating), EC 1.2.1.27
   CoA + NAD+ + (S)-Methylmalonate semialdehyde => CO2 + NADH + Propanoyl-CoA  (cytosol)
   Genes: WP_026812442.1
2. Propionyl-CoA carboxylase, EC 6.4.1.3
   ATP + Bicarbonate + Propanoyl-CoA => ADP + H+ + (S)-Methylmalonyl-CoA + Phosphate  (cytosol)
   Genes: WP_026815202.1

Starch and sucrose metabolism
1. Maltose phosphorylase, EC 2.4.1.8
   Maltose + Phosphate => D-Glucose + Beta D Glucose 1 phosphate  (cytosol)
   Genes: WP_026812997.1

Nicotinate and nicotinamide metabolism
1. NAPRTase, EC 2.4.2.11
   H+ + Nicotinate + 5-Phospho-alpha-D-ribose 1-diphosphate => Nicotinate D-ribonucleotide + Diphosphate  (cytosol)
   Genes: WP_026813015.1

Other
1. Ammomnium proton dissociation
   H+ + Ammonia <=> Ammonium  (cytosol)
   Genes: none (spontaneous)

Biomass and maintenance functions
1. Nucleoside-triphosphatase (ATP), EC 3.6.4.9
   ATP + H2O => ADP + H+ + Phosphate  (cytosol)
   Genes: WP_026813790.1 or WP_026813860.1 or WP_034235248.1
2. ATP maintenance requirement, EC 3.6.1.15, 3.6.1.3, 3.6.1.5
   ATP + H2O => ADP + H+ + Phosphate  (cytosol)
   Genes: none (spontaneous)

Nitrite metabolism
1. NTRARz
   Nitrate + Reduced thioredoxin => H2O + Nitrite + Oxidized thioredoxin  (cytosol)
   Genes: WP_026815275.1

Arabinogalactan biosynthesis
1. Rhamnosyltransferase (LPS O16 antigen biosynthesis)
   DTDP-L-rhamnose + Undecaprenyl diphospho N-acetyl-glucosamine => DTDP + H+ + Rhamanosyl-N-acetylglucosamyl-undecaprenyl diphosphate  (cytosol)
   Genes: WP_026812661.1

Glutathione metabolism
1. 5-Oxoproline amidohydrolase (ATP-hydrolysing) (ir), EC 3.5.2.9
   ATP + 2 H2O + 5-Oxoproline => ADP + L-Glutamate + H+ + Phosphate  (cytosol)

Photorespiration/Glyoxylate Degredation
1. Oxalate decarboxylase, EC 4.1.1.2
   H+ + Oxalate => CO2 + Formate  (cytosol)

Aromatic Acid Breakdown
1. Phenylacetic acid transport via outer membrane porin
   Phenylacetic acid [extracellular space] <=> Phenylacetic acid [periplasm]
   Genes: WP_026813538.1

Gluconeogenesis
1. Pyruvate dehydrogenase (lipoamide), EC 1.2.4.1
   H+ + Pyruvate + Lipoamide => CO2 + S-Acetyldihydrolipoamide  (cytosol)
   Genes: WP_026812657.1 or WP_026812893.1
2. Pyruvate dehydrogenase (dihydrolipoamide) reversible, EC 2.3.1.12
   CoA + S-Acetyldihydrolipoamide <=> Acetyl-CoA + Dihydrolipoamide  (cytosol)

Respiration
1. Polyphosphate kinase
   ATP + Diphosphate => ADP + Inorganic triphosphate  (cytosol)
   Genes: WP_026812080.1 or WP_026812913.1
2. Polyphosphate kinase
   ATP + Phosphate => ADP + Diphosphate  (cytosol)
   Genes: WP_026812080.1 or WP_026812913.1

Vitamin B6 metabolism
1. Pyridoxine oxidase, EC 1.4.3.5
   O2 + Pyridoxine => Hydrogen peroxide + Pyridoxal  (cytosol)
   Genes: WP_026812911.1 or WP_034234840.1

Pyridoxine Metabolism
1. Pyridoxal oxidase, EC 1.4.3.5
   2 Hydrogen peroxide + Pyridoxamine => 2 H2O + Ammonium + 0.5 O2 + Pyridoxal  (cytosol)
   Genes: WP_026812911.1

Alternate Carbon source
1. Raffinose hydrolase, EC 3.2.1.26
   H2O + Raffinose => D-Fructose + Melibiose  (periplasm)

Pentose and glucuronate interconversions
1. Ribitol transport in via proton symporter
   H+ [extracellular space] + Ribitol [extracellular space] => H+ [cytosol] + Ribitol [cytosol]
2. Ribitol dehydrogenase, EC 1.1.1.56
   NAD+ + Ribitol <=> H+ + NADH + D-Ribulose  (cytosol)
   Genes: WP_026811878.1

Fructose and mannose metabolism
1. D sorbitol dehydrogenase  D fructose producing, EC 1.1.1.15
   NAD+ + D-Sorbitol => D-Fructose + H+ + NADH  (cytosol)
   Genes: WP_026815209.1

Secondary transporters
1. D sorbitol transport in via proton symport
   H+ [extracellular space] + D-Sorbitol [extracellular space] => H+ [cytosol] + D-Sorbitol [cytosol]

SUCC transport
1. Succinate transport via ABC system
   ATP [cytosol] + H2O [cytosol] + Succinate [extracellular space] => ADP [cytosol] + H+ [cytosol] + Phosphate [cytosol] + Succinate [cytosol]
   Genes: WP_051315594.1

Lipopolysaccharide biosynthesis
1. DTDP-4-dehydrorhamnose reductase, EC 1.1.1.133
   DTDP-L-rhamnose + NADP+ <=> DTDP-4-dehydro-6-deoxy-L-mannose + H+ + NADPH  (cytosol)
   Genes: WP_034235298.1

Cofactor and Prosthetic Group Metabolism
1. Hydrogen peroxide reductase (thioredoxin), EC 1.11.1.16
   Hydrogen peroxide + Reduced thioredoxin => 2 H2O + Oxidized thioredoxin  (cytosol)
   Genes: (WP_026812519.1 and WP_026813067.1) or (WP_026813067.1 and WP_026814766.1)

Tryptophan metabolism
1. Tryptophan transaminase, EC 2.6.1.27
   2-Oxoglutarate + L-Tryptophan <=> L-Glutamate + Indolepyruvate  (cytosol)
   Genes: WP_026815214.1 or WP_034234901.1

Aminosugar metabolism
1. UDP-N-acetyl-D-glucosamine 2-epimerase (Hydrolysis), EC 5.1.3.7
   H2O + UDP-N-acetyl-D-glucosamine => N-Acetyl-D-mannosamine + H+ + UDP  (cytosol)
   Genes: WP_026813852.1

UREA CYCLE
1. Urease, EC 3.5.1.5
   2 H+ + H2O + Urea => CO2 + 2 Ammonium  (cytosol)
   Genes: (WP_026813000.1 and WP_026813001.1 and WP_026813002.1) or (WP_026813000.1 and WP_026813001.1 and WP_026813002.1 and WP_026813003.1 and WP_026813004.1 and WP_026813005.1 and WP_026813006.1)